# Chromatin organisation > nucleosome remodeling > other chromatin remodeling activities > SSO1653-like group > chromatin remodeling factor (Mot1)

Organism: Lolium perenne
Source: MapMan bin assignment (PLAZA 5.0)

Genes assigned to this bin (1):
- V3.Lp_chr1_0G19878

Identifier: 12.4.8.2.2
Parent bin: Chromatin organisation > nucleosome remodeling > other chromatin remodeling activities > SSO1653-like group
